Photosynthesis > photophosphorylation > photosystem II > photosynthetic acclimation > non-photochemical quenching (NPQ) > qE/qZ-type quenching > xanthophyll cycle > zeaxanthin epoxidase (ZEP)
Zoysia japonica ssp. nagirizaki, MapMan bin assignment (PLAZA 5.0)

Identifier: 1.1.1.5.3.1.2.2
Parent bin: Photosynthesis > photophosphorylation > photosystem II > photosynthetic acclimation > non-photochemical quenching (NPQ) > qE/qZ-type quenching > xanthophyll cycle

Genes assigned to this bin (1):
- Zjn_sc00058.1.g01370.1.sm.mkhc
